Organism: Chaetorhynchus papuensis. Proteins placed by automatic annotation (unreviewed entries).

Sub-pathway: AMP from IMP
Step 1 of 2: adenylosuccinate synthase (EC 6.3.4.4). Genes: Adssl1a (CHAPAP_R07745, A0A7K8IE98), Adss (CHAPAP_R10851, A0A7K8IEK5)
  IMP + L-aspartate + GTP = N(6)-(1,2-dicarboxyethyl)-AMP + GDP + phosphate + 2 H(+) [RHEA:15753]
Step 2 of 2: adenylosuccinate lyase (EC 4.3.2.2). Genes: Adsl (CHAPAP_R03943, A0A7K8J397)
  N(6)-(1,2-dicarboxyethyl)-AMP = fumarate + AMP [RHEA:16853]
  (2S)-2-[5-amino-1-(5-phospho-beta-D-ribosyl)imidazole-4-carboxamido]succinate = 5-amino-1-(5-phospho-beta-D-ribosyl)imidazole-4-carboxamide + fumarate [RHEA:23920]

Pathway: AMP biosynthesis via de novo pathway (purine metabolism) in Chaetorhynchus papuensis.
